Pyridoxal 5'-phosphate biosynthesis in Geoglobus ahangari

Class: Cofactor biosynthesis. Proteins placed by automatic annotation (unreviewed entries).

Member: pyridoxal 5'-phosphate synthase (glutamine hydrolyzing) (EC 4.3.3.6). Genes: pdxS (GAH_00041, A0A0F7IHW3)
  aldehydo-D-ribose 5-phosphate + D-glyceraldehyde 3-phosphate + L-glutamine = pyridoxal 5'-phosphate + L-glutamate + phosphate + 3 H2O + H(+) [RHEA:31507]
Member: pyridoxal 5'-phosphate synthase (glutamine hydrolyzing) (EC 4.3.3.6); glutaminase (EC 3.5.1.2). Genes: pdxT (GAH_00042, A0A0F7IH14)
  aldehydo-D-ribose 5-phosphate + D-glyceraldehyde 3-phosphate + L-glutamine = pyridoxal 5'-phosphate + L-glutamate + phosphate + 3 H2O + H(+) [RHEA:31507]
  L-glutamine + H2O = L-glutamate + NH4(+) [RHEA:15889]
